Glycine, serine and threonine metabolism - Ectopseudomonas alcaliphila
KEGG pathway pall00260
Organism: Ectopseudomonas alcaliphila (Prokaryotes > Bacteria > other Gammaproteobacteria > Ectopseudomonas)
Derived from the reference map by orthology, which does not show that the pathway is active here.
Class: Metabolism > Amino acid metabolism

Serine is derived from 3-phospho-D-glycerate, an intermediate of glycolysis, and glycine is derived from serine. Threonine is an essential amino acid, which animals cannot synthesize. In bacteria and plants, threonine is derived from aspartate.

Betaine degradation, bacteria, betaine => pyruvate (module M00975, complete in this genome)
Step 1: Betaine => N,N-Dimethylglycine. Betaine + NADH + H+ + Oxygen <=> N,N-Dimethylglycine + NAD+ + Formaldehyde + H2O (R13016, EC 1.14.13.251). Catalysed by glycine betaine monooxygenase A: UYA_11730, UYA_22030; glycine betaine monooxygenase B: UYA_11705, UYA_22025.
Step 2: N,N-Dimethylglycine => Sarcosine. N,N-Dimethylglycine + 2 Oxidized ferredoxin + H2O <=> Sarcosine + Formaldehyde + 2 Reduced ferredoxin + 2 H+ (R13028, EC 1.5.7.3). Catalysed by N,N-dimethylglycine/sarcosine dehydrogenase: UYA_02255; N,N-dimethylglycine/sarcosine dehydrogenase ferredoxin subunit: UYA_02250; N,N-dimethylglycine/sarcosine catabolism electron transfer flavoprotein subunit alpha: UYA_02245; N,N-dimethylglycine/sarcosine catabolism electron transfer flavoprotein subunit beta: UYA_02240.
Step 3: Sarcosine => Glycine. Sarcosine + H2O + Oxygen <=> Glycine + Formaldehyde + Hydrogen peroxide (R00610, EC 1.5.3.1). Catalysed by sarcosine oxidase, subunit alpha: UYA_21995; sarcosine oxidase, subunit beta: UYA_22005; sarcosine oxidase, subunit delta: UYA_22000; sarcosine oxidase, subunit gamma: UYA_21990. Alternatively: Sarcosine + Tetrahydrofolate + Oxygen <=> Glycine + 5,10-Methylenetetrahydrofolate + Hydrogen peroxide (R12967, EC 1.5.3.24). Catalysed by sarcosine oxidase, subunit alpha: UYA_21995; sarcosine oxidase, subunit beta: UYA_22005; sarcosine oxidase, subunit delta: UYA_22000; sarcosine oxidase, subunit gamma: UYA_21990. Alternatively: Sarcosine + 2 Oxidized ferredoxin + H2O <=> Glycine + Formaldehyde + 2 Reduced ferredoxin + 2 H+ (R13029, EC 1.5.7.3). Catalysed by N,N-dimethylglycine/sarcosine dehydrogenase: UYA_02255; N,N-dimethylglycine/sarcosine dehydrogenase ferredoxin subunit: UYA_02250; N,N-dimethylglycine/sarcosine catabolism electron transfer flavoprotein subunit alpha: UYA_02245; N,N-dimethylglycine/sarcosine catabolism electron transfer flavoprotein subunit beta: UYA_02240.
Step 4: Glycine <=> L-Serine. 5,10-Methylenetetrahydrofolate + Glycine + H2O <=> Tetrahydrofolate + L-Serine (R00945, EC 2.1.2.1). Catalysed by glycine hydroxymethyltransferase: glyA (UYA_03690), glyA (UYA_06395), glyA (UYA_22010).
Step 5: L-Serine => Pyruvate. L-Serine <=> Pyruvate + Ammonia (R00220, EC 4.3.1.17, 4.3.1.19). Catalysed by L-serine dehydratase: UYA_24235; threonine dehydratase: UYA_00150, UYA_19605, UYA_22700.

Threonine biosynthesis, aspartate => homoserine => threonine (module M00018, complete in this genome)
Step 1: L-Aspartate => 4-Phospho-L-aspartate. ATP + L-Aspartate <=> ADP + 4-Phospho-L-aspartate (R00480, EC 2.7.2.4). Catalysed by aspartate kinase: UYA_08725.
Step 2: 4-Phospho-L-aspartate => L-Aspartate 4-semialdehyde. L-Aspartate 4-semialdehyde + Orthophosphate + NADP+ <=> 4-Phospho-L-aspartate + NADPH + H+ (R02291, EC 1.2.1.11). Catalysed by aspartate-semialdehyde dehydrogenase: UYA_10110.
Step 3: L-Aspartate 4-semialdehyde <=> L-Homoserine. L-Homoserine + NAD+ <=> L-Aspartate 4-semialdehyde + NADH + H+ (R01773, EC 1.1.1.3). Catalysed by homoserine dehydrogenase: UYA_13635, UYA_17815. Alternatively: L-Homoserine + NADP+ <=> L-Aspartate 4-semialdehyde + NADPH + H+ (R01775, EC 1.1.1.3). Catalysed by homoserine dehydrogenase: UYA_13635, UYA_17815.
Step 4: L-Homoserine => O-Phospho-L-homoserine. ATP + L-Homoserine <=> ADP + O-Phospho-L-homoserine (R01771, EC 2.7.1.39). Catalysed by phosphoserine / homoserine phosphotransferase: UYA_13015; homoserine kinase type II: UYA_00695.
Step 5: O-Phospho-L-homoserine => L-Threonine. O-Phospho-L-homoserine + H2O <=> L-Threonine + Orthophosphate (R01466, EC 4.2.3.1). Catalysed by threonine synthase: UYA_17810.

Ectoine degradation, ectoine => aspartate (module M00919, complete in this genome)
Step 1: Ectoine => N(alpha)-Acetyl-L-2,4-diaminobutyrate. Ectoine + H2O <=> N(alpha)-Acetyl-L-2,4-diaminobutyrate (R09800, EC 3.5.4.44). Catalysed by ectoine hydrolase: UYA_00160.
Step 2: N(alpha)-Acetyl-L-2,4-diaminobutyrate => L-2,4-Diaminobutanoate. N(alpha)-Acetyl-L-2,4-diaminobutyrate + H2O <=> L-2,4-Diaminobutanoate + Acetate (R09801, EC 3.5.1.125). Catalysed by N2-acetyl-L-2,4-diaminobutanoate deacetylase: UYA_00165.
Step 3: L-2,4-Diaminobutanoate => L-Aspartate 4-semialdehyde. L-Glutamate + L-Aspartate 4-semialdehyde <=> 2-Oxoglutarate + L-2,4-Diaminobutanoate (R06977, EC 2.6.1.76). Catalysed by L-2,4-diaminobutyrate transaminase: UYA_00190.
Step 4: L-Aspartate 4-semialdehyde => L-Aspartate. L-Aspartate 4-semialdehyde + NAD+ + H2O <=> L-Aspartate + NADH + H+ (R09805, EC 1.2.1.-). Catalysed by aspartate-semialdehyde dehydrogenase: UYA_00185.

Serine biosynthesis, glycerate-3P => serine (module M00020, complete in this genome)
Step 1: 3-Phospho-D-glycerate <=> 3-Phosphonooxypyruvate. 3-Phospho-D-glycerate + NAD+ <=> 3-Phosphonooxypyruvate + NADH + H+ (R01513, EC 1.1.1.95). Catalysed by D-3-phosphoglycerate dehydrogenase / 2-oxoglutarate reductase: UYA_05455, UYA_22755.
Step 2: 3-Phosphonooxypyruvate <=> O-Phospho-L-serine. O-Phospho-L-serine + 2-Oxoglutarate <=> 3-Phosphonooxypyruvate + L-Glutamate (R04173, EC 2.6.1.52). Catalysed by phosphoserine aminotransferase: UYA_09885.
Step 3: O-Phospho-L-serine => L-Serine. O-Phospho-L-serine + H2O <=> L-Serine + Orthophosphate (R00582, EC 3.1.3.3). Catalysed by phosphoserine phosphatase: UYA_02870; phosphoserine / homoserine phosphotransferase: UYA_13015.

Betaine biosynthesis, choline => betaine (module M00555, complete in this genome)
Step 1: Choline => Betaine aldehyde. Choline + Acceptor <=> Betaine aldehyde + Reduced acceptor (R01025, EC 1.1.99.1). Catalysed by choline dehydrogenase: UYA_02190.
Step 2: Betaine aldehyde => Betaine. Betaine aldehyde + NAD+ + H2O <=> Betaine + NADH + 2 H+ (R02565, EC 1.2.1.8). Catalysed by betaine-aldehyde dehydrogenase: UYA_02195. Alternatively: Betaine aldehyde + NADP+ + H2O <=> Betaine + NADPH + 2 H+ (R02566, EC 1.2.1.8). Catalysed by betaine-aldehyde dehydrogenase: UYA_02195.

Glycine cleavage system (module M00621, complete in this genome)
Step 1: Glycine + Lipoylprotein <=> [Protein]-S8-aminomethyldihydrolipoyllysine + CO2 (R03425, EC 1.4.4.2). Catalysed by glycine cleavage system P protein (glycine dehydrogenase): UYA_06400.
Step 2: [Protein]-S8-aminomethyldihydrolipoyllysine + Tetrahydrofolate <=> Dihydrolipoylprotein + 5,10-Methylenetetrahydrofolate + Ammonia (R04125, EC 2.1.2.10). Catalysed by glycine cleavage system T protein (aminomethyltransferase): UYA_01560, gcvT (UYA_06390).
Step 3: Dihydrolipoylprotein => Lipoylprotein. Dihydrolipoylprotein + NAD+ <=> Lipoylprotein + NADH + H+ (R03815, EC 1.8.1.4). Catalysed by dihydrolipoyl dehydrogenase: UYA_05215, UYA_13155.
Step 4: From the substrate of step 2: Glycine + Tetrahydrofolate => Ammonia + 5,10-Methylenetetrahydrofolate. Glycine + Tetrahydrofolate + NAD+ <=> 5,10-Methylenetetrahydrofolate + Ammonia + CO2 + NADH + H+ (R01221, EC 1.4.1.27). Catalysed by glycine cleavage system P protein (glycine dehydrogenase): UYA_06400; dihydrolipoyl dehydrogenase: UYA_05215, UYA_13155; glycine cleavage system T protein (aminomethyltransferase): UYA_01560, gcvT; glycine cleavage system H protein: UYA_01565, UYA_06405.

Further reactions
* 5-Hydroxyectoine <=> (2S,3S)-2-Acetamido-3-hydroxy-4-aminobutyrate. 5-Hydroxyectoine + H2O <=> (2S,3S)-2-Acetamido-3-hydroxy-4-aminobutyrate (R13638, EC 3.5.4.44). Catalysed by ectoine hydrolase: UYA_00160.
* (2S,3S)-2-Acetamido-3-hydroxy-4-aminobutyrate => 4-Amino-L-allothreonine. (2S,3S)-2-Acetamido-3-hydroxy-4-aminobutyrate + H2O <=> 4-Amino-L-allothreonine + Acetate (R13639, EC 3.5.1.125). Catalysed by N2-acetyl-L-2,4-diaminobutanoate deacetylase: UYA_00165.
* L-Threonine <=> Glycine. L-Threonine <=> Glycine + Acetaldehyde (R00751, EC 4.1.2.48). Catalysed by threonine aldolase: UYA_08715, UYA_22020.
* Glycine <=> L-Allothreonine. L-Allothreonine <=> Glycine + Acetaldehyde (R06171, EC 4.1.2.48). Catalysed by threonine aldolase: UYA_08715, UYA_22020.
* L-Threonine => 2-Oxobutanoate. L-Threonine <=> 2-Oxobutanoate + Ammonia (R00996, EC 4.3.1.19). Catalysed by threonine dehydratase: UYA_00150, UYA_19605, UYA_22700.
* D-Serine <=> Pyruvate. D-Serine <=> Pyruvate + Ammonia (R00221, EC 4.3.1.18). Catalysed by D-serine dehydratase: UYA_17155.
* L-Serine => Phosphatidylserine. CDP-diacylglycerol + L-Serine <=> CMP + Phosphatidylserine (R01800, EC 2.7.8.8). Catalysed by CDP-diacylglycerol---serine O-phosphatidyltransferase: UYA_18580.
* L-Serine => L-Tryptophan. L-Serine + Indoleglycerol phosphate <=> L-Tryptophan + D-Glyceraldehyde 3-phosphate + H2O (R02722, EC 4.2.1.20). Catalysed by tryptophan synthase alpha chain: UYA_00305; tryptophan synthase beta chain: UYA_00310.
* D-Glycerate <=> Hydroxypyruvate. D-Glycerate + NAD+ <=> Hydroxypyruvate + NADH + H+ (R01388, EC 1.1.1.29). Catalysed by glycerate dehydrogenase: UYA_19120.
* D-Glycerate => 2-Phospho-D-glycerate. D-Glycerate + ATP <=> 2-Phospho-D-glycerate + ADP (R08572, EC 2.7.1.165). Catalysed by glycerate 2-kinase: UYA_07555; glycerate 2-kinase: UYA_14715.
* 2-Phospho-D-glycerate <=> 3-Phospho-D-glycerate (R01518, EC 5.4.2.12). Catalysed by 2,3-bisphosphoglycerate-independent phosphoglycerate mutase: UYA_22825.

Modules complete in this genome
* Serine biosynthesis, glycerate-3P => serine (M00020)
* Threonine biosynthesis, aspartate => homoserine => threonine (M00018)
* Betaine biosynthesis, choline => betaine (M00555)
* Glycine cleavage system (M00621)
* Betaine degradation, bacteria, betaine => pyruvate (M00975)
* Ectoine degradation, ectoine => aspartate (M00919)
